Gut microbiome atlas model msp_0932: Caffeine metabolism
Organism: unclassified Oscillospiraceae (metagenomic species pangenome msp_0932)
4 reactions.
The model file names no subsystems; reactions are grouped by the subsystem or pathway that their identifiers have in BiGG, VMH, KEGG or MetaCyc, so a group may be only a fragment of its pathway.

1. 1-methylxanthine:oxygen oxidoreductase (rxn07732), EC 1.17.3.2
   H2O + O2 + 1-Methylxanthine -> H2O2 + 1-Methyluric acid  (cytosol)

2. 1,7-dimethylxanthine:oxygen oxidoreductase (rxn07767), EC 1.17.3.2
   H2O + O2 + Paraxanthine -> H2O2 + 1,7-Dimethyluric acid  (cytosol)

3. 3,7-dimethylxanthine:oxygen oxidoreductase (rxn07768), EC 1.17.3.2
   H2O + O2 + Theobromine -> H2O2 + 3,7-Dimethyluric acid  (cytosol)

4. 7-methylxanthine:oxygen oxidoreductase (rxn07769), EC 1.17.3.2
   H2O + O2 + 7-Methylxanthine -> H2O2 + 7-Methyluric acid  (cytosol)